A KEGG organism pathway
Organism: Geomonas oryzisoli (Prokaryotes > Bacteria > Thermodesulfobacteriota > Geomonas)
Projected from a reference pathway through KEGG orthologs, so not all of it need apply to this organism.
Only part of this genome's gene assignments is listed here.

## Reactions
* L-Tyrosine <=> 3-(4-Hydroxyphenyl)pyruvate. L-Tyrosine + 2-Oxoglutarate <=> 3-(4-Hydroxyphenyl)pyruvate + L-Glutamate (R00734, EC 2.6.1.1, 2.6.1.9). Catalysed by histidinol-phosphate aminotransferase: hisC (KP004_17915); aspartate aminotransferase: KP004_04105.
* Succinate semialdehyde => Succinate. Succinate semialdehyde + NAD+ + H2O <=> Succinate + NADH + H+ (R00713, EC 1.2.1.16). Catalysed by succinate-semialdehyde dehydrogenase / glutarate-semialdehyde dehydrogenase: gabD (KP004_13575).
* Succinate semialdehyde => Succinate. Succinate semialdehyde + NADP+ + H2O <=> Succinate + NADPH + H+ (R00714, EC 1.2.1.16, 1.2.1.79). Catalysed by succinate-semialdehyde dehydrogenase / glutarate-semialdehyde dehydrogenase: gabD.
* 3,4-Dihydroxyphenylethyleneglycol <=> 3,4-Dihydroxymandelaldehyde. 3,4-Dihydroxyphenylethyleneglycol + NAD+ <=> 3,4-Dihydroxymandelaldehyde + NADH + H+ (R04880, EC 1.1.1.1). Catalysed by alcohol dehydrogenase: KP004_13290.

This pathway is Tyrosine metabolism - Geomonas oryzisoli.
KEGG pathway ger00350
Class: Metabolism > Amino acid metabolism
